Pantothenate/CoA biosynthesis in Dichelobacter nodosus VCS1703A

Genome GCF_000015345.1 (Gammaproteobacteria); 3 of 13 orthologous groups present.

- CoaBC, Phosphopantothenoylcysteine synthetase (COG0452; EC 4.1.1.36;EC 6.3.2.5): DNO_RS04060 (WP_012031146.1, 398 aa)
  N-[(R)-4-phosphopantothenoyl]-L-cysteine + H(+) = (R)-4'-phosphopantetheine + CO2; (R)-4'-phosphopantothenate + L-cysteine + CTP = N-[(R)-4-phosphopantothenoyl]-L-cysteine + CMP + diphosphate + H(+)
- CoaD, Phosphopantetheine adenylyltransferase (COG0669; EC 2.7.7.3): DNO_RS04950 (WP_012031317.1, 163 aa)
  (R)-4'-phosphopantetheine + ATP + H(+) = 3'-dephospho-CoA + diphosphate
- CoaE, Dephospho-CoA kinase (COG0237; EC 2.7.1.24): DNO_RS05545 (WP_012031427.1, 197 aa)
  3'-dephospho-CoA + ATP = ADP + CoA + H(+)
Not found in this genome: PanB (COG0413), PanE (COG1893), PanD (COG0853), GadA (COG0076), PanC (COG0414), aPPS (COG1701), CoaA (COG1072), PanK (COG5146), PoK (COG1829), CAB4 (COG1019)
